Bacillaene biosynthesis in Desulfofarcimen acetoxidans DSM 771

Class: Antibiotic biosynthesis. Proteins placed by automatic annotation (unreviewed entries).

Other members. Genes: Dtox_1322 (C8W6B3)
